Organism: Aneurinibacillus aneurinilyticus ATCC 12856. Proteins placed by automatic annotation (unreviewed entries).

Member: tRNA (guanine(46)-N(7))-methyltransferase (EC 2.1.1.33). Genes: trmB (HMPREF0083_03321, U1X228)
  guanosine(46) in tRNA + S-adenosyl-L-methionine = N(7)-methylguanosine(46) in tRNA + S-adenosyl-L-homocysteine [RHEA:42708]

Pathway: N(7)-methylguanine-tRNA biosynthesis (trna modification) in Aneurinibacillus aneurinilyticus ATCC 12856.
